# Diabetic cardiomyopathy - Desmodus rotundus (common vampire bat)
KEGG pathway dro05415
Organism: Desmodus rotundus (common vampire bat) (Eukaryotes > Animals > Mammals > Chiroptera)
Derived from the reference map by orthology, which does not show that the pathway is active here.
Class: Human Diseases > Cardiovascular disease

Diabetic cardiomyopathy has been defined as left ventricular dysfunction that occurs among patients with diabetes mellitus independent of a recognized cause such as coronary artery disease or hypertension. The pathogenesis of diabetic cardiomyopathy broadly involves hyperglycemia, increased circulating fatty acids, and insulin resistance contributing to reactive oxygen species (ROS) generation, mitochondrial dysfunction, impaired calcium metabolism, Renin-Angiotensin System (RAS) activation, and altered substrate metabolism. These effects result in cardiac fibrosis, hypertrophy, cardiomyocyte death, contractile dysfunction, endothelial cell damage and eventually heart failure. In the process of cardiac fibrosis, cardiac fibroblasts are the final effector cell.

## Interactions and regulation (reference wiring, genes placed by orthology)
UDP-N-acetyl-alpha-D-glucosamine activates CAMK2G group (CAMK2G, CAMK2B, CAMK2D, CAMK2A), TNNI3 and PLN.
UDP-N-acetyl-alpha-D-glucosamine inhibits SP1.
CAMK2G group activates RYR2.
SP1 indirectly activates ATP2A2/ATP2A3/ATP2A1.
PRKCB indirectly activates NFKB1/RELA.
NFKB1/RELA induces expression of MMP2/MMP9, COL1A2/COL1A1/COL3A1 and TGFB1/TGFB2/TGFB3.
NFKB1/RELA indirectly activates AGT, REN and 112300811 [CMA1]/112300507 [CMA1].
[Protein]-N(epsilon)-(carboxymethyl)lysine/[Protein]-N(epsilon)-(carboxyethyl)lysine/[Protein]-pyrraline indirectly activates NFKB1/RELA.
[Protein]-N(epsilon)-(carboxymethyl)lysine/[Protein]-N(epsilon)-(carboxyethyl)lysine/[Protein]-pyrraline activates AGER.
AGER indirectly activates MAPK14 group (MAPK14, MAPK12, MAPK13, MAPK11), the complex of CYBB + CYBA + NCF1 + NCF2 + RAC1/RAC2 + NCF4, NFKB1/RELA and MAPK9/MAPK8/MAPK10.
REN activates Angiotensin I.
Hydrogen peroxide/Superoxide indirectly activates NFKB1/RELA.
112300811 [CMA1]/112300507 [CMA1] activates Angiotensin II.
AGTR1 indirectly activates the complex of CYBB + CYBA + NCF1 + NCF2 + RAC1/RAC2 + NCF4.
Fatty acid activates PPARA.
PPARA induces expression of CPT1B, PDK2/PDK3/PDK4 and CD36.
INSR activates IRS1 by phosphorylation.
IRS1 has lost its interaction with PIK3CB group (PIK3CB, PIK3CD, PIK3CA, PIK3R1, PIK3R2, PIK3R3).
PIK3CB group has lost its interaction with Phosphatidylinositol-3,4,5-trisphosphate.
Phosphatidylinositol-3,4,5-trisphosphate activates AKT1/AKT3/AKT2.
AKT1/AKT3/AKT2 indirectly activates MTOR.
AKT1/AKT3/AKT2 activates TBC1D4 by phosphorylation.
AKT1/AKT3/AKT2 has lost its interaction with GSK3B.
GSK3B inhibits GYS1/GYS2 by phosphorylation.
GYS1/GYS2 activates Starch.
PTEN inhibits Phosphatidylinositol-3,4,5-trisphosphate by dephosphorylation.
N-Acylsphingosine activates PRKCA/PRKCD, PTPA, PPP1CB/PPP1CA/PPP1CC, CTSD and PRKCZ.
PRKCA/PRKCD inhibits IRS1 by phosphorylation.
PDK2/PDK3/PDK4 inhibits PDHA2/PDHA1/PDHB.
Hydrogen peroxide activates VDAC1 group (VDAC1, VDAC2, VDAC3, SLC25A5, SLC25A6, SLC25A31, SLC25A4, PPIF, 112303041 [VDAC2], 112301943 [SLC25A4S]).
Hydrogen peroxide/Superoxide indirectly activates PRKCA/PRKCB/PRKCG.
PRKCA/PRKCB/PRKCG indirectly inhibits NOS3.
NOS3 activates Nitric oxide.
UDP-N-acetyl-alpha-D-glucosamine inhibits NOS3.
PARP1 inhibits GAPDH group (GAPDH, 112318647 [GAPDH], 112309911 [GAPDH], 112316500 [GAPDH], 112304834 [GAPDH], 112315864 [GAPDH], 112304977 [GAPDH], 112317239 [GAPDH], 112313136 [GAPDH], 112323174 [GAPDH], 112323175 [GAPDH], 112321514 [GAPDH], 112300915 [GAPDH], 112322594 [GAPDH]).
TGFB1/TGFB2/TGFB3 activates TGFBR1/TGFBR2.
TGFBR1/TGFBR2 activates SMAD2.
SMAD2 induces expression of TGFB1/TGFB2/TGFB3, COL1A2/COL1A1/COL3A1 and MMP2/MMP9.
ACE activates Angiotensin II.
Angiotensin II activates AGTR1.
AGTR1 indirectly activates PLCB4 group (PLCB4, PLCB2, PLCB1, PLCB3).
D-Glucose indirectly activates PRKCB.
PRKCB indirectly activates TGFB1/TGFB2/TGFB3, COL1A2/COL1A1/COL3A1 and MMP2/MMP9.
Diacylglycerol activates PLCB4 group and PRKCB.
D-Glucose indirectly inhibits G6PD.
G6PD has lost its interaction with NADPH.
GSR has lost its interaction with Glutathione.

## Genes
SLC2A1 (112299413): solute carrier family 2, facilitated glucose transporter member 1 [K07299]
SLC2A4 (112308641): solute carrier family 2, facilitated glucose transporter member 4 [K07191]
GFPT2 (112296413): glutamine--fructose-6-phosphate aminotransferase [isomerizing] 2 [K00820; EC 2.6.1.16]
GFPT1 (112302962): glutamine--fructose-6-phosphate aminotransferase [isomerizing] 1 [K00820; EC 2.6.1.16]
CAMK2G (112305463): calcium/calmodulin-dependent protein kinase type II subunit gamma [K04515; EC 2.7.11.17]
CAMK2B (112306861): calcium/calmodulin-dependent protein kinase type II subunit beta isoform X1 [K04515; EC 2.7.11.17]
CAMK2D (112312435): calcium/calmodulin-dependent protein kinase type II subunit delta isoform X1 [K04515; EC 2.7.11.17]
CAMK2A (112319561): calcium/calmodulin-dependent protein kinase type II subunit alpha isoform X1 [K04515; EC 2.7.11.17]
TNNI3 (112313852): troponin I, cardiac muscle [K12044]
RYR2 (112306096): ryanodine receptor 2 [K04962]
PLN (112297038): cardiac phospholamban [K05852]
ATP2A2 (112310624): sarcoplasmic/endoplasmic reticulum calcium ATPase 2 [K05853; EC 7.2.2.10]
ATP2A3 (112308396): sarcoplasmic/endoplasmic reticulum calcium ATPase 3 isoform X1 [K05853; EC 7.2.2.10]
ATP2A1 (112304763): sarcoplasmic/endoplasmic reticulum calcium ATPase 1 [K05853; EC 7.2.2.10]
SP1 (112318338): transcription factor Sp1 [K04684]
AGT (112305985): angiotensinogen [K09821]
REN (112314863): renin [K01380; EC 3.4.23.15]
112300811: LOW QUALITY PROTEIN: mast cell protease 4-like [K01329; EC 3.4.21.39]
112300507: chymase-like isoform X1 [K01329; EC 3.4.21.39]
PRKCB (112304830): protein kinase C beta type [K19662; EC 2.7.11.13]
AGER (112302184): advanced glycosylation end product-specific receptor [K19722]
CYBB (112307613): cytochrome b-245 heavy chain [K21421; EC 1.-.-.-]
NCF1 (112314894): neutrophil cytosol factor 1 [K08011]
CYBA (112300849): cytochrome b-245 light chain [K08009]
NCF2 (112296739): neutrophil cytosol factor 2 isoform X1 [K08010]
NCF4 (112321854): neutrophil cytosol factor 4 [K08012]
RAC1 (112319549): ras-related C3 botulinum toxin substrate 1 [K04392]
RAC2 (112321719): ras-related C3 botulinum toxin substrate 2 [K07860]
AGTR1 (112301009): type-1 angiotensin II receptor [K04166]
NFKB1 (112317867): nuclear factor NF-kappa-B p105 subunit isoform X1 [K02580]
RELA (112317202): transcription factor p65 [K04735]
MAPK14 (112302047): mitogen-activated protein kinase 14 isoform X1 [K04441; EC 2.7.11.24]
MAPK12 (112321896): mitogen-activated protein kinase 12 [K04441; EC 2.7.11.24]
MAPK13 (112302140): mitogen-activated protein kinase 13 [K04441; EC 2.7.11.24]
MAPK11 (112322057): mitogen-activated protein kinase 11-like [K04441; EC 2.7.11.24]
MAPK9 (112296379): mitogen-activated protein kinase 9 isoform X1 [K04440; EC 2.7.11.24]
MAPK8 (112305558): mitogen-activated protein kinase 8 isoform X1 [K04440; EC 2.7.11.24]
MAPK10 (112317841): mitogen-activated protein kinase 10 isoform X1 [K04440; EC 2.7.11.24]
MMP2 (112296673): 72 kDa type IV collagenase [K01398; EC 3.4.24.24]
MMP9 (112304108): matrix metalloproteinase-9 [K01403; EC 3.4.24.35]
COL1A2 (112319841): collagen alpha-2(I) chain [K06236]
COL1A1 (112316389): collagen alpha-1(I) chain [K06236]
COL3A1 (112307967): collagen alpha-1(III) chain [K19720]
TGFB1 (112320009): transforming growth factor beta-1 [K13375]
TGFB2 (112318906): transforming growth factor beta-2 isoform X1 [K13376]
TGFB3 (112311221): transforming growth factor beta-3 [K13377]
CD36 (112303442): platelet glycoprotein 4 [K06259]
PPARA (112321755): peroxisome proliferator-activated receptor alpha [K07294]
CPT1B (112321760): carnitine O-palmitoyltransferase 1, muscle isoform isoform X1 [K19523; EC 2.3.1.21]
PDK2 (112316178): pyruvate dehydrogenase kinase, isozyme 2 [K00898; EC 2.7.11.2]
PDK3 (112313227): pyruvate dehydrogenase kinase, isozyme 3 isoform X1 [K00898; EC 2.7.11.2]
PDK4 (112319795): pyruvate dehydrogenase kinase, isozyme 4 [K00898; EC 2.7.11.2]
PRKCA (112316515): protein kinase C alpha type [K02677; EC 2.7.11.13]
PRKCD (112301220): protein kinase C delta type isoform X1 [K06068; EC 2.7.11.13]
PTPA (112306360): serine/threonine-protein phosphatase 2A activator [K17605]
PPP1CB (112297802): serine/threonine-protein phosphatase PP1-beta catalytic subunit [K06269; EC 3.1.3.16]
PPP1CA (112317227): serine/threonine-protein phosphatase PP1-alpha catalytic subunit [K06269; EC 3.1.3.16]
PPP1CC (112310655): serine/threonine-protein phosphatase PP1-gamma catalytic subunit [K06269; EC 3.1.3.16]
CTSD (112317266): cathepsin D [K01379; EC 3.4.23.5]
PRKCZ (112299039): protein kinase C zeta type [K18952; EC 2.7.11.13]
CPT2 (112314640): carnitine O-palmitoyltransferase 2, mitochondrial isoform X1 [K08766; EC 2.3.1.21]
INSR (112296365): insulin receptor isoform X1 [K04527; EC 2.7.10.1]
IRS1 (112307950): insulin receptor substrate 1 [K16172]
PIK3CB (112310002): phosphatidylinositol 4,5-bisphosphate 3-kinase catalytic subunit beta isoform isoform X1 [K00922; EC 2.7.1.153]
PIK3CD (112299448): phosphatidylinositol 4,5-bisphosphate 3-kinase catalytic subunit delta isoform [K00922; EC 2.7.1.153]
PIK3CA (112307667): phosphatidylinositol 4,5-bisphosphate 3-kinase catalytic subunit alpha isoform [K00922; EC 2.7.1.153]
PIK3R1 (112321016): phosphatidylinositol 3-kinase regulatory subunit alpha isoform X1 [K02649]
PIK3R2 (112305224): phosphatidylinositol 3-kinase regulatory subunit beta [K02649]
PIK3R3 (112314466): phosphoinositide-3-kinase regulatory subunit alpha/beta/delta [K02649]
PTEN (112307354): phosphatidylinositol 3,4,5-trisphosphate 3-phosphatase and dual-specificity protein phosphatase PTEN [K01110; EC 3.1.3.16, 3.1.3.48, 3.1.3.67]
AKT1 (112311458): RAC-alpha serine/threonine-protein kinase isoform X1 [K04456; EC 2.7.11.1]
AKT3 (112318919): RAC-gamma serine/threonine-protein kinase [K04456; EC 2.7.11.1]
AKT2 (112320130): RAC-beta serine/threonine-protein kinase [K04456; EC 2.7.11.1]
MTOR (112299108): serine/threonine-protein kinase mTOR isoform X1 [K07203; EC 2.7.11.1]
GSK3B (112320540): glycogen synthase kinase-3 beta isoform X1 [K03083; EC 2.7.11.26]
GYS1 (112310186): glycogen [starch] synthase, muscle isoform X1 [K00693; EC 2.4.1.11]
GYS2 (112318340): glycogen [starch] synthase, liver [K00693; EC 2.4.1.11]
TBC1D4 (112312545): TBC1 domain family member 4 isoform X1 [K17902]
MPC1 (112297163): mitochondrial pyruvate carrier 1 [K22138]
MPC1L (112322423): mitochondrial pyruvate carrier 1-like protein [K22138]
MPC2 (112298708): mitochondrial pyruvate carrier 2 [K22139]
PDHA2 (112317856): pyruvate dehydrogenase E1 component subunit alpha, testis-specific form, mitochondrial isoform X1 [K00161; EC 1.2.4.1]
PDHA1 (112313353): pyruvate dehydrogenase E1 component subunit alpha, somatic form, mitochondrial [K00161; EC 1.2.4.1]
PDHB (112301271): pyruvate dehydrogenase E1 component subunit beta, mitochondrial [K00162; EC 1.2.4.1]
ND1 (17046640): NADH dehydrogenase subunit 1 [K03878; EC 7.1.1.2]
ND2 (17046643): NADH dehydrogenase subunit 2 [K03879; EC 7.1.1.2]
ND3 (17046637): NADH dehydrogenase subunit 3 [K03880; EC 7.1.1.2]
ND4 (17046627): NADH dehydrogenase subunit 4 [K03881; EC 7.1.1.2]
ND4L (17046631): NADH dehydrogenase subunit 4L [K03882; EC 7.1.1.2]
ND5 (17046641): NADH dehydrogenase subunit 5 [K03883; EC 7.1.1.2]
ND6 (17046628): NADH dehydrogenase subunit 6 [K03884; EC 7.1.1.2]
NDUFV1 (112317410): NADH dehydrogenase [ubiquinone] flavoprotein 1, mitochondrial [K03942; EC 7.1.1.2]
NDUFV2 (112322679): NADH dehydrogenase [ubiquinone] flavoprotein 2, mitochondrial [K03943; EC 7.1.1.2]
NDUFV3 (112306093): NADH dehydrogenase [ubiquinone] flavoprotein 3, mitochondrial isoform X1 [K03944]
112303408: NADH dehydrogenase [ubiquinone] 1 alpha subcomplex subunit 1-like [K03945]
NDUFA1 (112310507): NADH dehydrogenase [ubiquinone] 1 alpha subcomplex subunit 1 [K03945]
NDUFA2 (112318106): NADH dehydrogenase [ubiquinone] 1 alpha subcomplex subunit 2 [K03946]
112305021: NADH dehydrogenase [ubiquinone] 1 alpha subcomplex subunit 3-like [K03947]
NDUFA3 (112321282): NADH dehydrogenase [ubiquinone] 1 alpha subcomplex subunit 3 [K03947]
COXFA4L2 (112319170): NADH dehydrogenase [ubiquinone] 1 alpha subcomplex subunit 4-like 2 [K03948]
COXFA4 (112319834): cytochrome c oxidase subunit NDUFA4 [K03948]
NDUFA5 (112299939): LOW QUALITY PROTEIN: NADH dehydrogenase [ubiquinone] 1 alpha subcomplex subunit 5 [K03949]
NDUFA6 (112321783): NADH dehydrogenase [ubiquinone] 1 alpha subcomplex subunit 6 [K03950]
NDUFA7 (112305159): NADH dehydrogenase [ubiquinone] 1 alpha subcomplex subunit 7 [K03951]
NDUFA8 (112306425): NADH dehydrogenase [ubiquinone] 1 alpha subcomplex subunit 8 [K03952]
NDUFA9 (112313094): NADH dehydrogenase [ubiquinone] 1 alpha subcomplex subunit 9, mitochondrial [K03953]
NDUFA10 (112307837): NADH dehydrogenase [ubiquinone] 1 alpha subcomplex subunit 10, mitochondrial [K03954]
NDUFAB1 (112304755): acyl carrier protein, mitochondrial [K03955]
NDUFA11 (112312492): NADH dehydrogenase [ubiquinone] 1 alpha subcomplex subunit 11 [K03956]
NDUFA12 (112321926): NADH dehydrogenase [ubiquinone] 1 alpha subcomplex subunit 12 [K11352]
NDUFA13 (112305228): NADH dehydrogenase [ubiquinone] 1 alpha subcomplex subunit 13 [K11353]
NDUFB1 (112311794): NADH dehydrogenase [ubiquinone] 1 beta subcomplex subunit 1 [K03957]
NDUFB2 (112299902): NADH dehydrogenase [ubiquinone] 1 beta subcomplex subunit 2, mitochondrial [K03958]
NDUFB3 (112307804): NADH dehydrogenase [ubiquinone] 1 beta subcomplex subunit 3 [K03959]
NDUFB4 (112320640): NADH dehydrogenase [ubiquinone] 1 beta subcomplex subunit 4 [K03960]
NDUFB5 (112307720): NADH dehydrogenase [ubiquinone] 1 beta subcomplex subunit 5, mitochondrial [K03961]
NDUFB6 (112304586): NADH dehydrogenase [ubiquinone] 1 beta subcomplex subunit 6 [K03962]
NDUFB7 (112301387): NADH dehydrogenase [ubiquinone] 1 beta subcomplex subunit 7 [K03963]
NDUFB8 (112300388): NADH dehydrogenase [ubiquinone] 1 beta subcomplex subunit 8, mitochondrial isoform X1 [K03964]
NDUFB9 (112315325): NADH dehydrogenase [ubiquinone] 1 beta subcomplex subunit 9 [K03965]
NDUFB10 (112298294): NADH dehydrogenase [ubiquinone] 1 beta subcomplex subunit 10 [K03966]
NDUFB11 (112322448): NADH dehydrogenase [ubiquinone] 1 beta subcomplex subunit 11, mitochondrial [K11351]
NDUFS1 (112307774): NADH-ubiquinone oxidoreductase 75 kDa subunit, mitochondrial [K03934; EC 7.1.1.2]
NDUFS2 (112298899): NADH dehydrogenase [ubiquinone] iron-sulfur protein 2, mitochondrial [K03935; EC 7.1.1.2]
NDUFS3 (112303379): NADH dehydrogenase [ubiquinone] iron-sulfur protein 3, mitochondrial [K03936; EC 7.1.1.2]
NDUFS4 (112315253): NADH dehydrogenase [ubiquinone] iron-sulfur protein 4, mitochondrial [K03937]
NDUFS5 (112299378): NADH dehydrogenase [ubiquinone] iron-sulfur protein 5 [K03938]
NDUFS6 (112321034): NADH dehydrogenase [ubiquinone] iron-sulfur protein 6, mitochondrial [K03939]
NDUFS7 (112312661): NADH dehydrogenase [ubiquinone] iron-sulfur protein 7, mitochondrial [K03940; EC 7.1.1.2]
NDUFS8 (112317128): NADH dehydrogenase [ubiquinone] iron-sulfur protein 8, mitochondrial [K03941; EC 7.1.1.2]
NDUFC1 (112312496): NADH dehydrogenase [ubiquinone] 1 subunit C1, mitochondrial [K03967]
NDUFC2 (112316078): NADH dehydrogenase [ubiquinone] 1 subunit C2 [K03968]
SDHA (112321014): succinate dehydrogenase [ubiquinone] flavoprotein subunit, mitochondrial [K00234; EC 1.3.5.1]
SDHB (112299141): succinate dehydrogenase [ubiquinone] iron-sulfur subunit, mitochondrial [K00235; EC 1.3.5.1]
SDHC (112298888): succinate dehydrogenase cytochrome b560 subunit, mitochondrial [K00236]
SDHD (112314355): succinate dehydrogenase [ubiquinone] cytochrome b small subunit, mitochondrial [K00237]
112319551: succinate dehydrogenase [ubiquinone] cytochrome b small subunit, mitochondrial-like [K00237]
UQCRFS1 (112296783): cytochrome b-c1 complex subunit Rieske, mitochondrial [K00411; EC 7.1.1.8]
CYTB (17046636): cytochrome b [K00412]
CYC1 (112315682): cytochrome c1, heme protein, mitochondrial [K00413]
UQCRC1 (112309855): cytochrome b-c1 complex subunit 1, mitochondrial isoform X1 [K00414]
UQCRC2 (112304767): cytochrome b-c1 complex subunit 2, mitochondrial [K00415]
UQCRH (112314624): cytochrome b-c1 complex subunit 6, mitochondrial isoform X1 [K00416]
UQCRB (112315581): cytochrome b-c1 complex subunit 7 [K00417]
UQCRQ (112318142): cytochrome b-c1 complex subunit 8 [K00418]
UQCR10 (112310709): cytochrome b-c1 complex subunit 9 [K00419]
UQCR11 (112312414): cytochrome b-c1 complex subunit 10 [K00420]
COX3 (17046617): cytochrome c oxidase subunit III [K02262]
COX1 (17046649): cytochrome c oxidase subunit I [K02256; EC 7.1.1.9]
COX2 (17046633): cytochrome c oxidase subunit II [K02261]
COX4I2 (112304202): cytochrome c oxidase subunit 4 isoform 2, mitochondrial [K02263]
COX4I1 (112300797): cytochrome c oxidase subunit 4 isoform 1, mitochondrial [K02263]
COX5A (112301898): cytochrome c oxidase subunit 5A, mitochondrial [K02264]
COX5B (112315210): cytochrome c oxidase subunit 5B, mitochondrial [K02265]
COX6A1 (112310631): cytochrome c oxidase subunit 6A1, mitochondrial [K02266]
COX6A2 (112304878): cytochrome c oxidase subunit 6A2, mitochondrial [K02266]
COX6B2 (112313525): cytochrome c oxidase subunit 6B2 [K02267]
112320945: cytochrome c oxidase subunit 6B1-like [K02267]
112318743: cytochrome c oxidase subunit 6B1-like [K02267]
COX6B1 (112320116): cytochrome c oxidase subunit 6B1 [K02267]
112303723: cytochrome c oxidase subunit 6B1-like [K02267]
112304781: cytochrome c oxidase subunit 6C-like [K02268]
COX6C (112315524): cytochrome c oxidase subunit 6C [K02268]
COX7A2L (112297964): cytochrome c oxidase subunit 7A-related protein, mitochondrial [K02270]
COX7A2 (112319300): cytochrome c oxidase subunit 7A2, mitochondrial [K02270]
112320156: cytochrome c oxidase subunit 7A1, mitochondrial isoform X1 [K02270]
COX7B2 (112316645): cytochrome c oxidase subunit 7B2, mitochondrial [K02271]
COX7B (112317931): cytochrome c oxidase subunit 7B, mitochondrial [K02271]
COX7C (112307507): LOW QUALITY PROTEIN: cytochrome c oxidase subunit 7C, mitochondrial [K02272]
COX8A (112317280): cytochrome c oxidase subunit 8A, mitochondrial [K02273]
ATP5F1A (112322763): LOW QUALITY PROTEIN: ATP synthase subunit alpha, mitochondrial [K02132]
ATP5F1B (112319107): ATP synthase subunit beta, mitochondrial [K02133; EC 7.1.2.2]
ATP5F1C (112322744): ATP synthase subunit gamma, mitochondrial [K02136]
ATP5F1D (112312379): ATP synthase subunit delta, mitochondrial [K02134]
112300834: ATP synthase subunit epsilon, mitochondrial-like [K02135]
112300842: ATP synthase subunit epsilon, mitochondrial-like [K02135]
ATP5F1E (112303928): ATP synthase subunit epsilon, mitochondrial [K02135]
ATP6 (17046618): ATP synthase F0 subunit 6 [K02126]
ATP5PB (112313721): ATP synthase F(0) complex subunit B1, mitochondrial [K02127]
ATP5MC2 (112318265): ATP synthase F(0) complex subunit C2, mitochondrial [K02128]
ATP5MC3 (112305812): ATP synthase F(0) complex subunit C3, mitochondrial [K02128]
112309410: ATP synthase F(0) complex subunit C2, mitochondrial [K02128]
ATP5MC1 (112316280): ATP synthase F(0) complex subunit C1, mitochondrial [K02128]
ATP5PD (112298792): ATP synthase subunit d, mitochondrial [K02138]
ATP5PO (112305628): ATP synthase subunit O, mitochondrial [K02137]
ATP5PF (112306721): ATP synthase-coupling factor 6, mitochondrial [K02131]
ATP8 (17046642): ATP synthase F0 subunit 8 [K02125]
VDAC1 (112318103): voltage-dependent anion-selective channel protein 1 [K05862]
112303041: voltage-dependent anion channel protein 2 [K15040]
VDAC2 (112305359): LOW QUALITY PROTEIN: voltage-dependent anion-selective channel protein 2 [K15040]
VDAC3 (112321447): voltage-dependent anion-selective channel protein 3 [K15041]
SLC25A5 (112310580): ADP/ATP translocase 2 [K05863]
SLC25A6 (112313387): ADP/ATP translocase 3 [K05863]
112301943: ADP/ATP translocase 3-like [K05863]
SLC25A31 (112312642): ADP/ATP translocase 4 [K05863]
SLC25A4 (112306713): ADP/ATP translocase 1 [K05863]
PPIF (112305493): peptidyl-prolyl cis-trans isomerase F, mitochondrial [K09565; EC 5.2.1.8]
PRKCG (112321262): protein kinase C gamma type [K19663; EC 2.7.11.13]
NOS3 (112308288): nitric oxide synthase, endothelial isoform X1 [K13242; EC 1.14.13.39]
112318647: LOW QUALITY PROTEIN: glyceraldehyde-3-phosphate dehydrogenase-like [K00134; EC 1.2.1.12]
112309911: LOW QUALITY PROTEIN: glyceraldehyde-3-phosphate dehydrogenase-like [K00134; EC 1.2.1.12]
112316500: LOW QUALITY PROTEIN: glyceraldehyde-3-phosphate dehydrogenase-like [K00134; EC 1.2.1.12]
112304834: glyceraldehyde-3-phosphate dehydrogenase-like isoform X1 [K00134; EC 1.2.1.12]
112315864: glyceraldehyde-3-phosphate dehydrogenase-like [K00134; EC 1.2.1.12]
112304977: glyceraldehyde-3-phosphate dehydrogenase-like [K00134; EC 1.2.1.12]
112317239: glyceraldehyde-3-phosphate dehydrogenase-like [K00134; EC 1.2.1.12]
112313136: LOW QUALITY PROTEIN: glyceraldehyde-3-phosphate dehydrogenase-like [K00134; EC 1.2.1.12]
112323174: LOW QUALITY PROTEIN: glyceraldehyde-3-phosphate dehydrogenase-like [K00134; EC 1.2.1.12]
112323175: LOW QUALITY PROTEIN: glyceraldehyde-3-phosphate dehydrogenase-like [K00134; EC 1.2.1.12]
GAPDH (112321904): glyceraldehyde-3-phosphate dehydrogenase [K00134; EC 1.2.1.12]
112321514: glyceraldehyde-3-phosphate dehydrogenase-like [K00134; EC 1.2.1.12]
112300915: glyceraldehyde-3-phosphate dehydrogenase-like [K00134; EC 1.2.1.12]
112322594: LOW QUALITY PROTEIN: glyceraldehyde-3-phosphate dehydrogenase-like [K00134; EC 1.2.1.12]
PARP1 (112318849): poly [ADP-ribose] polymerase 1 [K24070; EC 2.4.2.30]
G6PD (112296260): glucose-6-phosphate 1-dehydrogenase isoform X1 [K00036; EC 1.1.1.49, 1.1.1.363]
GSR (112306684): glutathione reductase, mitochondrial [K00383; EC 1.8.1.7]
TGFBR1 (112304528): TGF-beta receptor type-1 [K04674; EC 2.7.11.30]
TGFBR2 (112309970): TGF-beta receptor type-2 [K04388; EC 2.7.11.30]
SMAD2 (112322688): mothers against decapentaplegic homolog 2 isoform X1 [K04500]
PLCB4 (112304122): 1-phosphatidylinositol 4,5-bisphosphate phosphodiesterase beta-4 isoform X1 [K05858; EC 3.1.4.11]
PLCB2 (112311437): 1-phosphatidylinositol 4,5-bisphosphate phosphodiesterase beta-2 isoform X1 [K05858; EC 3.1.4.11]
PLCB1 (112304255): 1-phosphatidylinositol 4,5-bisphosphate phosphodiesterase beta-1 isoform X1 [K05858; EC 3.1.4.11]
PLCB3 (112317151): 1-phosphatidylinositol 4,5-bisphosphate phosphodiesterase beta-3 [K05858; EC 3.1.4.11]
ACE (112316275): angiotensin-converting enzyme [K01283; EC 3.4.15.1]

## Compounds on the reference map, across all species
H2O; ATP; NADPH; NADP+; Pyruvate; Acetyl-CoA; Hydrogen peroxide; D-Glucose; UDP-N-acetyl-alpha-D-glucosamine; Glutathione; Calcium cation; D-Fructose 6-phosphate; D-Glucose 6-phosphate; D-Fructose; D-Glyceraldehyde 3-phosphate; Glutathione disulfide; Fatty acid; Diacylglycerol; N-Acylsphingosine; 3-Phospho-D-glyceroyl phosphate; L-Carnitine; D-Glucosamine 6-phosphate; Starch; Nitric oxide; Methylglyoxal; Superoxide; D-Sorbitol; Angiotensin I; Angiotensin II; Long-chain acyl-CoA; Phosphatidylinositol-3,4,5-trisphosphate; alpha-D-Glucosamine 1-phosphate; Hydroxyl radical; [Protein]-N(epsilon)-(carboxymethyl)lysine; [Protein]-N(epsilon)-(carboxyethyl)lysine; [Protein]-pyrraline; [Protein]-pentosidine; Fructose 3-phosphate; 3-Deoxyglucosone

## Related pathways
Glycolysis / Gluconeogenesis; Citrate cycle (TCA cycle); Oxidative phosphorylation; Amino sugar and nucleotide sugar metabolism; PPAR signaling pathway; Sphingolipid signaling pathway; mTOR signaling pathway; Apoptosis; Cardiac muscle contraction; TGF-beta signaling pathway; Renin-angiotensin system; Insulin signaling pathway; Type II diabetes mellitus; Insulin resistance; AGE-RAGE signaling pathway in diabetic complications; Type I diabetes mellitus
